Chorismate biosynthesis in Prauserella sediminis

Class: Metabolic intermediate biosynthesis. Proteins placed by automatic annotation (unreviewed entries).

Sub-pathway: chorismate from D-erythrose 4-phosphate and phosphoenolpyruvate
Step 1 of 7: 3-deoxy-7-phosphoheptulonate synthase (EC 2.5.1.54). Genes: FB384_000594 (A0A839XEI0), FB384_000068 (A0A839XHZ3), FB384_003979 (A0A839XVE8)
  D-erythrose 4-phosphate + phosphoenolpyruvate + H2O = 7-phospho-2-dehydro-3-deoxy-D-arabino-heptonate + phosphate [RHEA:14717]
Step 2 of 7: 3-dehydroquinate synthase (EC 4.2.3.4). Genes: aroB (FB384_004715, A0A839Y0E2)
  7-phospho-2-dehydro-3-deoxy-D-arabino-heptonate = 3-dehydroquinate + phosphate [RHEA:21968]
Step 3 of 7: 3-dehydroquinate dehydratase (EC 4.2.1.10). Genes: aroQ (FB384_004716, A0A839XSN0)
  3-dehydroquinate = 3-dehydroshikimate + H2O [RHEA:21096]
Step 5 of 7: shikimate kinase (EC 2.7.1.71). Genes: aroK (FB384_004714, A0A839Y1E6)
  shikimate + ATP = 3-phosphoshikimate + ADP + H(+) [RHEA:13121]
Step 6 of 7: 3-phosphoshikimate 1-carboxyvinyltransferase (EC 2.5.1.19). Genes: aroA (FB384_004286, A0A839XY12)
  3-phosphoshikimate + phosphoenolpyruvate = 5-O-(1-carboxyvinyl)-3-phosphoshikimate + phosphate [RHEA:21256]
Step 7 of 7: chorismate synthase (EC 4.2.3.5). Genes: aroC (FB384_004713, A0A839XWK4)
  5-O-(1-carboxyvinyl)-3-phosphoshikimate = chorismate + phosphate [RHEA:21020]
